# Starch and sucrose metabolism - Thermococcus indicus
KEGG pathway tic00500
Organism: Thermococcus indicus (Prokaryotes > Archaea > Methanobacteriota > Thermococcus)
Genes are placed on KEGG's reference pathway by orthology. The organism may not use every step.
Class: Metabolism > Carbohydrate metabolism

[Glycogen degradation, glycogen => glucose-6P (module M00855, partly present)]
1) Starch => D-Glucose 1-phosphate. Starch + Orthophosphate <=> Amylose + D-Glucose 1-phosphate (R02111, EC 2.4.1.1). Catalysed by glycogen phosphorylase: FH039_04300; 4-alpha-glucanotransferase: FH039_01100.
2) D-Glucose 1-phosphate <=> D-Glucose 6-phosphate (R08639, EC 5.4.2.2). Catalysed by phosphomannomutase / phosphoglucomutase: glmM (FH039_03985).

[Further reactions]
  Amylose <=> Starch (R02110, EC 2.4.1.18). Catalysed by 1,4-alpha-glucan branching enzyme: FH039_03450.
  D-Glucose 1-phosphate => UDP-glucose. UTP + D-Glucose 1-phosphate <=> Diphosphate + UDP-glucose (R00289, EC 2.7.7.9). Catalysed by UTP--glucose-1-phosphate uridylyltransferase: galU (FH039_01870).
  D-Glucose 6-phosphate <=> D-Fructose 6-phosphate (R00771, EC 5.3.1.9). Catalysed by glucose-6-phosphate isomerase, archaeal: FH039_03965.
  Starch <=> Dextrin + Maltose (R02112, EC 3.2.1.133). Catalysed by cyclomaltodextrinase / maltogenic alpha-amylase / neopullulanase: FH039_01575, FH039_07515.
  Maltose => D-Glucose + Amylose. Amylose + n D-Glucose <=> n Maltose (R05196, EC 2.4.1.25). Catalysed by 4-alpha-glucanotransferase: FH039_01100.
  Starch <=> Cyclomaltodextrin (R11260, EC 2.4.1.19). Catalysed by cyclomaltodextrin glucanotransferase: FH039_11610.
  Cyclomaltodextrin => Maltodextrin. Cyclomaltodextrin + H2O <=> Maltodextrin (R03122, EC 3.2.1.54). Catalysed by cyclomaltodextrinase / maltogenic alpha-amylase / neopullulanase: FH039_01575, FH039_07515.
  Maltodextrin => Maltose. Maltodextrin + H2O <=> Maltose (R11262, EC 3.2.1.133). Catalysed by cyclomaltodextrinase / maltogenic alpha-amylase / neopullulanase: FH039_01575, FH039_07515.
